A KEGG organism pathway
Organism: Secundilactobacillus malefermentans (Prokaryotes > Bacteria > Bacilli > Secundilactobacillus)
Derived from the reference map by orthology, which does not show that the pathway is active here.

## Reaction sequence 1 (genes listed for only part of it)
Step 1: UDP => dUDP. dUDP + Thioredoxin disulfide + H2O <=> Thioredoxin + UDP (R02018, EC 1.17.4.1). Catalysed by ribonucleoside-diphosphate reductase alpha chain: nrdE (FGL90_07365); ribonucleoside-diphosphate reductase beta chain: nrdF (FGL90_07360).
Step 2: dUDP <=> dUTP. Reaction R02331. No gene is listed for this step.
Step 3: dUTP => dUMP. dUTP + H2O <=> dUMP + Diphosphate (R02100, EC 3.6.1.23). Catalysed by dUTP diphosphatase: FGL90_07265.
Step 4: dUMP => dTMP. dUMP + 5,10-Methylenetetrahydrofolate <=> Dihydrofolate + dTMP (R02101, EC 2.1.1.45). Catalysed by thymidylate synthase: FGL90_09230.
Step 5: dTMP => dTDP. ATP + dTMP <=> ADP + dTDP (R02094, EC 2.7.4.9). Catalysed by dTMP kinase: FGL90_07410.
Step 6: dTDP <=> dTTP. Reaction R02093. No gene is listed for this step.

## Reaction sequence 2 (genes listed for only part of it)
Step 1: UMP <=> UDP. ATP + UMP <=> ADP + UDP (R00158, EC 2.7.4.22). Catalysed by uridylate kinase: FGL90_08840.
Step 2: UDP <=> UTP. Reaction R00156. No gene is listed for this step.
Step 3: UTP => CTP. ATP + UTP + Ammonia <=> ADP + Orthophosphate + CTP (R00571, EC 6.3.4.2). Catalysed by CTP synthase: FGL90_06895. Alternatively: ATP + UTP + L-Glutamine + H2O <=> ADP + Orthophosphate + CTP + L-Glutamate (R00573, EC 6.3.4.2). Catalysed by CTP synthase: FGL90_06895.
Step 4: CTP <=> CDP. Reaction R00570. No gene is listed for this step.

## Further reactions
  L-Glutamine => Carbamoyl phosphate. 2 ATP + L-Glutamine + HCO3- + H2O <=> 2 ADP + Orthophosphate + L-Glutamate + Carbamoyl phosphate (R00575, EC 6.3.5.5). Catalysed by carbamoyl-phosphate synthase large subunit: FGL90_09435; carbamoyl-phosphate synthase small subunit: FGL90_08250, FGL90_09440.
  Uracil => UMP. UMP + Diphosphate <=> Uracil + 5-Phospho-alpha-D-ribose 1-diphosphate (R00966, EC 2.4.2.9). Catalysed by uracil phosphoribosyltransferase: FGL90_08115; pyrimidine operon attenuation protein / uracil phosphoribosyltransferase: pyrR (FGL90_09445).
  Uridine => UMP. ATP + Uridine <=> ADP + UMP (R00964, EC 2.7.1.48). Catalysed by uridine kinase: FGL90_00080.
  Uridine => UMP. UTP + Uridine <=> UDP + UMP (R00967). Catalysed by uridine kinase: FGL90_00080.
  Uridine => UMP. GTP + Uridine <=> GDP + UMP (R00968, EC 2.7.1.48). Catalysed by uridine kinase: FGL90_00080.
  Uridine => UMP. ITP + Uridine <=> IDP + UMP (R00970). Catalysed by uridine kinase: FGL90_00080.
  Uridine <=> Uracil. Uridine + Orthophosphate <=> Uracil + alpha-D-Ribose 1-phosphate (R01876, EC 2.4.2.2). Catalysed by pyrimidine-nucleoside phosphorylase: FGL90_01510.
  Uridine => UMP. dGTP + Uridine <=> dGDP + UMP (R01880). Catalysed by uridine kinase: FGL90_00080.
  Uridine => UMP. dTTP + Uridine <=> dTDP + UMP (R02097). Catalysed by uridine kinase: FGL90_00080.
  Uridine => UMP. dCTP + Uridine <=> dCDP + UMP (R02327). Catalysed by uridine kinase: FGL90_00080.
  Uridine => UMP. dUTP + Uridine <=> dUDP + UMP (R02332). Catalysed by uridine kinase: FGL90_00080.
  dUMP => dUDP. ATP + dUMP <=> ADP + dUDP (R02098, EC 2.7.4.9). Catalysed by dTMP kinase: FGL90_07410.
  Deoxyuridine => dUMP. ATP + Deoxyuridine <=> ADP + dUMP (R02099, EC 2.7.1.21). Catalysed by thymidine kinase: FGL90_08090.
  Deoxyuridine <=> Uracil. Deoxyuridine + Orthophosphate <=> Uracil + 2-Deoxy-D-ribose 1-phosphate (R02484, EC 2.4.2.2). Catalysed by pyrimidine-nucleoside phosphorylase: FGL90_01510.
  Thymidine => dTMP. ATP + Thymidine <=> ADP + dTMP (R01567, EC 2.7.1.21). Catalysed by thymidine kinase: FGL90_08090.
  Thymidine <=> Thymine + 2-Deoxy-D-ribose 1-phosphate. Thymidine + Orthophosphate <=> Thymine + 2-Deoxy-D-ribose 1-phosphate (R01570, EC 2.4.2.2). Catalysed by pyrimidine-nucleoside phosphorylase: FGL90_01510.
  Cytosine => Uracil. Cytosine + H2O <=> Uracil + Ammonia (R00974, EC 3.5.4.1). Catalysed by cytosine/creatinine deaminase: codA (FGL90_05970).
  Cytosine <=> Cytidine. Cytidine + Orthophosphate <=> Cytosine + alpha-D-Ribose 1-phosphate (R02296, EC 2.4.2.2). Catalysed by pyrimidine-nucleoside phosphorylase: FGL90_01510.
  Cytidine => CMP. ATP + Cytidine <=> ADP + CMP (R00513, EC 2.7.1.48). Catalysed by uridine kinase: FGL90_00080.
  Cytidine => CMP. UTP + Cytidine <=> UDP + CMP (R00516). Catalysed by uridine kinase: FGL90_00080.
  CMP <=> CDP. ATP + CMP <=> ADP + CDP (R00512, EC 2.7.4.25). Catalysed by CMP/dCMP kinase: FGL90_09175.
  CDP => dCDP. dCDP + Thioredoxin disulfide + H2O <=> Thioredoxin + CDP (R02024, EC 1.17.4.1). Catalysed by ribonucleoside-diphosphate reductase alpha chain: nrdE; ribonucleoside-diphosphate reductase beta chain: nrdF.
  dCMP => dUMP. dCMP + H2O <=> dUMP + Ammonia (R01663, EC 3.5.4.12). Catalysed by dCMP deaminase: FGL90_00730.
  dCMP <=> dCDP. ATP + dCMP <=> ADP + dCDP (R01665, EC 2.7.4.25). Catalysed by CMP/dCMP kinase: FGL90_09175.
  Cytidine => CMP. GTP + Cytidine <=> GDP + CMP (R00517, EC 2.7.1.48). Catalysed by uridine kinase: FGL90_00080.
  Cytidine => CMP. dATP + Cytidine <=> dADP + CMP (R01548). Catalysed by uridine kinase: FGL90_00080.
  Cytidine => CMP. dGTP + Cytidine <=> dGDP + CMP (R02091). Catalysed by uridine kinase: FGL90_00080.
  Cytidine => CMP. dCTP + Cytidine <=> dCDP + CMP (R02371). Catalysed by uridine kinase: FGL90_00080.
  Cytidine => CMP. dUTP + Cytidine <=> dUDP + CMP (R02372). Catalysed by uridine kinase: FGL90_00080.
  5-Methylcytosine => Thymine. 5-Methylcytosine + H2O <=> Thymine + Ammonia (R01411, EC 3.5.4.1). Catalysed by cytosine/creatinine deaminase: codA.
  2',3'-Cyclic UMP => 3'-UMP. 2',3'-Cyclic UMP + H2O <=> 3'-UMP (R03538, EC 3.1.4.16). Catalysed by 2',3'-cyclic-nucleotide 2'-phosphodiesterase / 3'-nucleotidase: FGL90_02500, FGL90_05285; 2',3'-cyclic-nucleotide 2'-phosphodiesterase: FGL90_08405.
  3'-UMP => Uridine. 3'-UMP + H2O <=> Uridine + Orthophosphate (R01877, EC 3.1.3.6). Catalysed by 2',3'-cyclic-nucleotide 2'-phosphodiesterase / 3'-nucleotidase: FGL90_02500, FGL90_05285.
  2',3'-Cyclic CMP => 3'-CMP. 2',3'-Cyclic CMP + H2O <=> 3'-CMP (R03929, EC 3.1.4.16). Catalysed by 2',3'-cyclic-nucleotide 2'-phosphodiesterase / 3'-nucleotidase: FGL90_02500, FGL90_05285; 2',3'-cyclic-nucleotide 2'-phosphodiesterase: FGL90_08405.
  3'-CMP => Cytidine. 3'-CMP + H2O <=> Cytidine + Orthophosphate (R02370, EC 3.1.3.6). Catalysed by 2',3'-cyclic-nucleotide 2'-phosphodiesterase / 3'-nucleotidase: FGL90_02500, FGL90_05285.

## Compounds on the reference map, across all species
UDP; DNA; RNA; CMP; CTP; L-Glutamine; UTP; Urea; beta-Alanine; UMP; Uracil; CDP; 5-Phospho-alpha-D-ribose 1-diphosphate; Carbamoyl phosphate; Thymine; Thymidine; 3-Oxopropanoate; dCMP; Orotate; Uridine; (S)-Dihydroorotate; dTDP; dTMP; dUMP; Cytosine; Malonate; 5,6-Dihydrouracil; N-Carbamoyl-L-aspartate; dCTP; dTTP; dUTP; Cytidine; Deoxyuridine; 2-Deoxy-D-ribose 1-phosphate; dCDP; Barbiturate; Deoxycytidine; 3',5'-Cyclic CMP; 3-Hydroxypropanoate; Orotidine 5'-phosphate; Pseudouridine 5'-phosphate; (R)-3-Amino-2-methylpropanoate; dUDP; 3'-UMP; Carbamate; Pseudouridine; Methylmalonate; 2',3'-Cyclic CMP; 2',3'-Cyclic UMP; 5-Methylcytosine; 3-Ureidopropionate; 5-Hydroxymethyldeoxycytidylate; 5-Methylbarbiturate; 3'-CMP; P1,P4-Bis(5'-uridyl) tetraphosphate; 2'-Deoxy-5-hydroxymethylcytidine-5'-diphosphate; 2'-Deoxy-5-hydroxymethylcytidine-5'-triphosphate; 3-Oxo-3-ureidopropanoate; (Z)-3-Ureidoacrylate peracid; (Z)-3-Peroxyaminoacrylate; Aminoacrylate; Ureidoacrylate; 3-Oxo-3-ureidoisobutyrate; (R)-5,6-Dihydrothymine; (R)-3-Ureidoisobutyrate; 3',5'-Cyclic UMP

Name of this pathway: Pyrimidine metabolism - Secundilactobacillus malefermentans
KEGG pathway lmae00240
Class: Metabolism > Nucleotide metabolism

## Related pathways
  Pentose phosphate pathway; Arginine biosynthesis; Alanine, aspartate and glutamate metabolism; Valine, leucine and isoleucine degradation
